A KEGG organism pathway
Organism: Halovivax ruber (Prokaryotes > Archaea > Methanobacteriota > Halovivax)
Genes are placed on KEGG's reference pathway by orthology. The organism may not use every step.

Reactions:
- 1-Hydroxymethylnaphthalene => 1-Naphthaldehyde. 1-Hydroxymethylnaphthalene + NAD+ <=> 1-Naphthaldehyde + NADH + H+ (R06917, EC 1.1.1.1). Catalysed by alcohol dehydrogenase: Halru_2208.
- (2-Naphthyl)methanol => 2-Naphthaldehyde. (2-Naphthyl)methanol + NAD+ <=> 2-Naphthaldehyde + NADH + H+ (R06927, EC 1.1.1.1). Catalysed by alcohol dehydrogenase: Halru_2208.

Name of this pathway: Naphthalene degradation - Halovivax ruber
KEGG pathway hru00626
Class: Metabolism > Xenobiotics biodegradation and metabolism
